A KEGG organism pathway
Organism: Janthinobacterium svalbardensis (Prokaryotes > Bacteria > Betaproteobacteria > Janthinobacterium)
Derived from the reference map by orthology, which does not show that the pathway is active here.

## Reactions
- L-Tryptophan => L-Formylkynurenine. L-Tryptophan + Oxygen <=> L-Formylkynurenine (R00678, EC 1.13.11.11). Catalysed by tryptophan 2,3-dioxygenase: kynA (CNX70_10965).
- 3-Hydroxy-L-kynurenine => 3-Hydroxyanthranilate. 3-Hydroxy-L-kynurenine + H2O <=> 3-Hydroxyanthranilate + L-Alanine (R02668, EC 3.7.1.3). Catalysed by kynureninase: kynU (CNX70_10970).
- 5-Hydroxy-L-tryptophan => Serotonin. 5-Hydroxy-L-tryptophan <=> Serotonin + CO2 (R02701, EC 4.1.1.28). Catalysed by aromatic-L-amino-acid/L-tryptophan decarboxylase: CNX70_24805.
- L-Tryptophan => Tryptamine. L-Tryptophan <=> Tryptamine + CO2 (R00685, EC 4.1.1.105, 4.1.1.28). Catalysed by aromatic-L-amino-acid/L-tryptophan decarboxylase: CNX70_24805.
- 3-Hydroxyanthranilate => Cinnavalininate. 2 3-Hydroxyanthranilate + 4 Oxygen <=> Cinnavalininate + 2 Superoxide + 2 Hydrogen peroxide + 2 H+ (R02670, EC 1.11.1.6). Catalysed by catalase: CNX70_04950, CNX70_15635, CNX70_24395.
- Indole-3-acetaldehyde => Indole-3-acetate. Indole-3-acetaldehyde + NAD+ + H2O <=> Indole-3-acetate + NADH + H+ (R02678, EC 1.2.1.3). Catalysed by aldehyde dehydrogenase (NAD+): CNX70_06050.
- (Indol-3-yl)acetamide => Indole-3-acetate. (Indol-3-yl)acetamide + H2O <=> Indole-3-acetate + Ammonia (R03096, EC 3.5.1.4). Catalysed by amidase: CNX70_11175, CNX70_15300.
- L-Formylkynurenine => Formylanthranilate. L-Formylkynurenine + H2O <=> Formylanthranilate + L-Alanine (R03936, EC 3.7.1.3). Catalysed by kynureninase: kynU.
- L-Kynurenine => Anthranilate. L-Kynurenine + H2O <=> Anthranilate + L-Alanine (R00987, EC 3.7.1.3). Catalysed by kynureninase: kynU.
- 2-Oxoadipate => Glutaryl-CoA. 2-Oxoadipate + CoA + NAD+ <=> Glutaryl-CoA + CO2 + NADH + H+ (R01933, EC 1.2.1.-). Catalysed by dihydrolipoyl dehydrogenase: CNX70_00495, lpdA (CNX70_21535), lpdA (CNX70_24005); 2-oxoglutarate dehydrogenase E2 component (dihydrolipoamide succinyltransferase): CNX70_21545.
- Glutaryl-CoA => Crotonoyl-CoA. Glutaryl-CoA + Electron-transferring flavoprotein <=> Crotonoyl-CoA + Reduced electron-transferring flavoprotein + CO2 (R02488, EC 1.3.8.6). Catalysed by glutaryl-CoA dehydrogenase: CNX70_27075.
- Acetoacetyl-CoA => Acetyl-CoA. 2 Acetyl-CoA <=> CoA + Acetoacetyl-CoA (R00238, EC 2.3.1.9). Catalysed by acetyl-CoA C-acetyltransferase: CNX70_00795, CNX70_02130.
- 5-Hydroxykynurenine => 5-Hydroxykynurenamine. 5-Hydroxykynurenamine + CO2 <=> 5-Hydroxykynurenine (R04909, EC 4.1.1.28). Catalysed by aromatic-L-amino-acid/L-tryptophan decarboxylase: CNX70_24805.
- 5-Hydroxyindoleacetaldehyde => 5-Hydroxyindoleacetate. 5-Hydroxyindoleacetaldehyde + NAD+ + H2O <=> 5-Hydroxyindoleacetate + H+ + NADH (R04903, EC 1.2.1.3). Catalysed by aldehyde dehydrogenase (NAD+): CNX70_06050.

This pathway is Tryptophan metabolism - Janthinobacterium svalbardensis.
KEGG pathway jsv00380
Class: Metabolism > Amino acid metabolism
